Teichoic acid biosynthesis - Proteiniborus sp. MB09-C3
KEGG pathway prom00552
Organism: Proteiniborus sp. MB09-C3 (Prokaryotes > Bacteria > Clostridia > Proteiniborus)
Projected from a reference pathway through KEGG orthologs, so not all of it need apply to this organism.
Only part of this genome's gene assignments is listed here.
Class: Metabolism > Glycan biosynthesis and metabolism

Teichoic acids (TAs) are a class of cell surface glycopolymers found in the cell wall of Gram-positive bacteria. They are anionic polymers consisting of glycerol phosphate (GroP) or ribitol phosphate (RboP) repeat units linked by phosphodiester bonds. There are two types of teichoic acids: wall teichoic acid (WTA), which is attached to peptidoglycan by a disaccharide linkage unit, and lipoteichoic acid (LTA), which is attached to the plasma membrane by the Glc-DAG anchor. The repat units of both WTA and LTA may further be modified by glycosyl residues and/or D-alanine esters, generating structural variations.

Reactions:
- di-trans,poly-cis-Undecaprenyl diphosphate => di-trans,poly-cis-Undecaprenyl phosphate. di-trans,poly-cis-Undecaprenyl diphosphate + H2O <=> di-trans,poly-cis-Undecaprenyl phosphate + Orthophosphate (R05627, EC 3.6.1.27). Catalysed by undecaprenyl-diphosphatase: QO263_03970, QO263_17005; undecaprenyl-diphosphatase: QO263_16040.
